Pathway: Glycine, serine and threonine metabolism - Acidithiobacillus thiooxidans
KEGG pathway atx00260
Organism: Acidithiobacillus thiooxidans (Prokaryotes > Bacteria > other Pseudomonadota > Acidithiobacillus)
The steps and any description are KEGG's general ones. This genome's genes are matched to them by orthology.
Class: Metabolism > Amino acid metabolism

Serine is derived from 3-phospho-D-glycerate, an intermediate of glycolysis, and glycine is derived from serine. Threonine is an essential amino acid, which animals cannot synthesize. In bacteria and plants, threonine is derived from aspartate.

Threonine biosynthesis, aspartate => homoserine => threonine (module M00018, complete in this genome)
1) L-Aspartate => 4-Phospho-L-aspartate. ATP + L-Aspartate <=> ADP + 4-Phospho-L-aspartate (R00480, EC 2.7.2.4). Catalysed by aspartate kinase: lysC (GCD22_00492).
2) 4-Phospho-L-aspartate => L-Aspartate 4-semialdehyde. L-Aspartate 4-semialdehyde + Orthophosphate + NADP+ <=> 4-Phospho-L-aspartate + NADPH + H+ (R02291, EC 1.2.1.11). Catalysed by aspartate-semialdehyde dehydrogenase: asd (GCD22_02881).
3) L-Aspartate 4-semialdehyde <=> L-Homoserine. L-Homoserine + NAD+ <=> L-Aspartate 4-semialdehyde + NADH + H+ (R01773, EC 1.1.1.3). Catalysed by homoserine dehydrogenase: hom (GCD22_03267). Alternatively: L-Homoserine + NADP+ <=> L-Aspartate 4-semialdehyde + NADPH + H+ (R01775, EC 1.1.1.3). Catalysed by homoserine dehydrogenase: hom.
4) L-Homoserine => O-Phospho-L-homoserine. ATP + L-Homoserine <=> ADP + O-Phospho-L-homoserine (R01771, EC 2.7.1.39). Catalysed by homoserine kinase type II: thrB (GCD22_00113).
5) O-Phospho-L-homoserine => L-Threonine. O-Phospho-L-homoserine + H2O <=> L-Threonine + Orthophosphate (R01466, EC 4.2.3.1). Catalysed by threonine synthase: thrC (GCD22_03266).

Glycine cleavage system (module M00621, complete in this genome)
1) Glycine + Lipoylprotein <=> [Protein]-S8-aminomethyldihydrolipoyllysine + CO2 (R03425, EC 1.4.4.2). Catalysed by glycine cleavage system P protein (glycine dehydrogenase) subunit 1: gcvPA (GCD22_01013); glycine cleavage system P protein (glycine dehydrogenase) subunit 2: gcvPB (GCD22_01014).
2) [Protein]-S8-aminomethyldihydrolipoyllysine + Tetrahydrofolate <=> Dihydrolipoylprotein + 5,10-Methylenetetrahydrofolate + Ammonia (R04125, EC 2.1.2.10). Catalysed by glycine cleavage system T protein (aminomethyltransferase): gcvT (GCD22_01011).
3) Dihydrolipoylprotein => Lipoylprotein. Dihydrolipoylprotein + NAD+ <=> Lipoylprotein + NADH + H+ (R03815, EC 1.8.1.4). Catalysed by dihydrolipoyl dehydrogenase: gor (GCD22_01300), acoL (GCD22_02070), pdhD (GCD22_00166).
4) From the substrate of step 2: Glycine + Tetrahydrofolate => Ammonia + 5,10-Methylenetetrahydrofolate. Glycine + Tetrahydrofolate + NAD+ <=> 5,10-Methylenetetrahydrofolate + Ammonia + CO2 + NADH + H+ (R01221, EC 1.4.1.27). Catalysed by glycine cleavage system P protein (glycine dehydrogenase) subunit 1: gcvPA; glycine cleavage system P protein (glycine dehydrogenase) subunit 2: gcvPB; dihydrolipoyl dehydrogenase: gor, acoL, pdhD; glycine cleavage system T protein (aminomethyltransferase): gcvT; glycine cleavage system H protein: gcvH3 (GCD22_02898), gcvH3 (GCD22_03144), gcvH3 (GCD22_02685), gcvH (GCD22_01012), gcvH2 (GCD22_01565), gcvH3 (GCD22_01473), gcvH5 (GCD22_03142).

Further reactions
Glycine <=> L-Serine. 5,10-Methylenetetrahydrofolate + Glycine + H2O <=> Tetrahydrofolate + L-Serine (R00945, EC 2.1.2.1). Catalysed by glycine hydroxymethyltransferase: glyA (GCD22_00382).
L-Serine => Pyruvate. L-Serine <=> Pyruvate + Ammonia (R00220, EC 4.3.1.19). Catalysed by threonine dehydratase: ilvA (GCD22_02982).
3-Phosphonooxypyruvate <=> O-Phospho-L-serine. O-Phospho-L-serine + 2-Oxoglutarate <=> 3-Phosphonooxypyruvate + L-Glutamate (R04173, EC 2.6.1.52). Catalysed by phosphoserine aminotransferase: serC (GCD22_02435).
L-Threonine => 2-Oxobutanoate. L-Threonine <=> 2-Oxobutanoate + Ammonia (R00996, EC 4.3.1.19). Catalysed by threonine dehydratase: ilvA.
L-Serine => Phosphatidylserine. CDP-diacylglycerol + L-Serine <=> CMP + Phosphatidylserine (R01800, EC 2.7.8.8). Catalysed by CDP-diacylglycerol---serine O-phosphatidyltransferase: pssA (GCD22_02955).
L-Serine => L-Tryptophan. L-Serine + Indoleglycerol phosphate <=> L-Tryptophan + D-Glyceraldehyde 3-phosphate + H2O (R02722, EC 4.2.1.20). Catalysed by tryptophan synthase alpha chain: trpA (GCD22_02876); tryptophan synthase beta chain: trpB (GCD22_02877).
2-Phospho-D-glycerate <=> 3-Phospho-D-glycerate (R01518, EC 5.4.2.12). Catalysed by 2,3-bisphosphoglycerate-independent phosphoglycerate mutase: gpmI (GCD22_03224), gpmI (GCD22_01310).

Modules complete in this genome
Threonine biosynthesis, aspartate => homoserine => threonine (M00018)
Glycine cleavage system (M00621)
